flavin biosynthesis I (bacteria and plants)

Organism: Setaria italica
Source: SetariaCyc table of 20230103 (computationally predicted pathway/genome database)

Identifier: RIBOSYN2-PWY
Synonyms: riboflavin, FMN and FAD biosynthesis; vitamin B2 biosynthesis
Pathway class: Flavin Biosynthesis
Evidence in the reference record: experimental

Summary (from the reference record of this pathway):
General background: Riboflavin (vitamin B2) is produced exclusively in microorganisms and plants and has to be taken up by humans through their diet. In addition, a large amount of riboflavin is manufactured biotechnically to satisfy the need for this vitamin in human and animal nutrition and as a food colorant [PMID 16010344]. Riboflavin is the precursor for the flavocoenzymes FMN and FAD which constitute essential cofactors in crucial life processes in all organisms such as electron transport, photosynthesis, fatty acid oxidation and vitamin metabolism [PMID 16183635]. About the pathway: The biosynthesis of riboflavin is fed by two branches and is built from one molecule of GTP and two molecules of ribulose 5-phosphate. The first committed step in the pathway is catalyzed by GTP cyclohydrolase II which is a bifunctional enzyme also expressing 3,4-dihydroxy-2-butanone 4-phosphate synthase activity. Therefore the enzyme catalyzes the first steps in both branches, i.e. the formation of the pyrimidine and of the carbohydrate from GTP and ribulose-5-phosphate, respectively [PMID 7642114] [PMID 10783978]. The deamination of the reaction product 2,5-diamino-6-ribosylamino-4(3H)-pyrimidinone 5'-phosphate to form 5-amino-6-ribosylamino-2,4(1H,3H)-pyrimidinedione 5'-phosphate is carried out by diaminohydroxyphosphoribosylaminopyrimidine deaminase which activity has been demonstrated in Arabidopsis thaliana [PMID 15208317]. The further metabolization to 5-amino-6-ribitylamino-2,4(1H,3H)-pyrimidinedione occurs by the consecutive action of a reductase and a phosphatase which both have not yet been identified in Arabidopsis. The condensation of that pyrimidine derivative with 3,4-dihydroxy-2-butanone-4-phosphate (from the ribulose 5-phosphate branch) to afford 6,7-dimethyl-8-ribityllumazine is carried out by 6,7-dimethyl-8-ribityllumazine (DMRL) synthase [PMID 10419541], an enzyme with a complex structure of 60 identical 16.5-kDa subunits [PMID 10595538]. The following dismutation of 6,7-dimethyl-8-ribityllumazine to form riboflavin is catalyzed by riboflavin synthase. The dismutation side-product 5-amino-6-ribitylamino-2,4(1H,3H)-pyrimidinedione is than recycled and fed back to the riboflavin biosynthetic route [PMID 15927885]. Beyond the scope of riboflavin biosynthesis the formation of the flavocoenzymes FMN and FAD is catalyzed by two phosphotransferases, i.e. riboflavin kinase and FMN adenylyltransferase, respectively. The former enzyme has been identified and characterized in Arabidopsis actually demonstrating the bifunctional nature of the enzyme as riboflavin synthase/FMN hydrolase [PMID 16183635].

Reactions in order:
1. 4 H2O + GTP => 3 H+ + 2 phosphate + 2,5-diamino-6-(5-phospho-D-ribosylamino)pyrimidin-4(3H)-one + formate (EC 3.5.4.25; GTP-CYCLOHYDRO-II-RXN)
   enzyme: GTP cyclohydrolase II, encoded by Seita.1G204000, Seita.6G187400, Seita.3G216400
2. H+ + H2O + 2,5-diamino-6-(5-phospho-D-ribosylamino)pyrimidin-4(3H)-one => 5-amino-6-(5-phospho-D-ribosylamino)uracil + ammonium (EC 3.5.4.26; RIBOFLAVINSYNDEAM-RXN)
   enzyme: diaminohydroxyphosphoribosylaminopyrimidine deaminase, encoded by Seita.9G566600, Seita.9G565900, Seita.1G171200
3. 5-amino-6-(5-phospho-D-ribosylamino)uracil + NADPH + H+ => 5-amino-6-(5-phospho-D-ribitylamino)uracil + NADP+ (EC 1.1.1.193; RIBOFLAVINSYNREDUC-RXN)
   enzyme: 5-amino-6-(5-phosphoribosylamino)uracil reductase, encoded by Seita.1G159500
4. 5-amino-6-(5-phospho-D-ribitylamino)uracil + H2O => 5-amino-6-(D-ribitylamino)uracil + phosphate (EC 3.1.3.104; RIBOPHOSPHAT-RXN)
   enzyme: 5-amino-6-(5-phospho-D-ribitylamino)uracil phosphatase, encoded by Seita.9G220700, Seita.7G195300, Seita.3G099200, Seita.2G134600
5. D-ribulose 5-phosphate => H+ + formate + 1-deoxy-L-glycero-tetrulose 4-phosphate (EC 4.1.99.12; DIOHBUTANONEPSYN-RXN)
   enzyme: 3,4-dihydroxy-2-butanone-4-phosphate synthase, encoded by Seita.1G204000
6. 5-amino-6-(D-ribitylamino)uracil + 1-deoxy-L-glycero-tetrulose 4-phosphate => H+ + 6,7-dimethyl-8-(1-D-ribityl)lumazine + phosphate + 2 H2O (EC 2.5.1.78; LUMAZINESYN-RXN)
   enzyme: 6,7-dimethyl-8-ribityllumazine synthase, encoded by Seita.7G153100
   follows step 4
7. H+ + 2 6,7-dimethyl-8-(1-D-ribityl)lumazine => 5-amino-6-(D-ribitylamino)uracil + riboflavin (EC 2.5.1.9; RIBOFLAVIN-SYN-RXN)
   enzyme: riboflavin synthase, encoded by Seita.3G343200
8. ATP + riboflavin => FMN + ADP + H+ (EC 2.7.1.26; RIBOFLAVINKIN-RXN)
   enzyme: riboflavin kinase, encoded by Seita.5G324200, Seita.9G230300
9. FMN + ATP + H+ <=> FAD + diphosphate (EC 2.7.7.2; FADSYN-RXN)
   enzyme: FMN adenylyltransferase, encoded by Seita.5G055900, Seita.9G051100

Genes (17): Seita.1G204000, Seita.6G187400, Seita.3G216400, Seita.9G566600, Seita.9G565900, Seita.1G171200, Seita.1G159500, Seita.9G220700, Seita.7G195300, Seita.3G099200, Seita.2G134600, Seita.7G153100, Seita.3G343200, Seita.5G324200, Seita.9G230300, Seita.5G055900, Seita.9G051100
